Predicted complex GALT-NFE2
Organism: Homo sapiens
Complex Portal accession: CPX-21387

Components:
- GALT (Galactose-1-phosphate uridylyltransferase, UniProt P07902)
- NFE2 (Transcription factor NF-E2 45 kDa subunit, UniProt Q16621)

hu.MAP: huMAP3_01332.1
Evidence: machine learning method evidence used in automatic assertion (ECO:0008004)